Organism: Desulfomicrobium norvegicum. Proteins placed by automatic annotation (unreviewed entries).

Sub-pathway: FAD from FMN
Step 1 of 1: FAD synthase (EC 2.7.7.2); riboflavin kinase (EC 2.7.1.26). Genes: SAMN05421830_1023 (A0A8G2C0Q7)
  FMN + ATP + H(+) = FAD + diphosphate [RHEA:17237]
  riboflavin + ATP = FMN + ADP + H(+) [RHEA:14357]

Pathway: FAD biosynthesis (cofactor biosynthesis) in Desulfomicrobium norvegicum.
